Organism: Eragrostis curvula
Source: MapMan bin assignment (PLAZA 5.0)

Genes assigned to this bin (1):
- EJB05_12465

MapMan bin: Protein homeostasis > ubiquitin-proteasome system > membrane-associated protein degradation > ER-associated protein degradation (ERAD) > substrate processing > deglycosylating peptide:N-glycanase (PNG1)
Identifier: 19.2.4.2.3.4
Parent bin: Protein homeostasis > ubiquitin-proteasome system > membrane-associated protein degradation > ER-associated protein degradation (ERAD) > substrate processing
